Glyoxylate and dicarboxylate metabolism in Corynebacterium ammoniagenes DSM 20306
Subsystem of AGORA2 Corynebacterium ammoniagenes DSM 20306, a genome-scale metabolic model of Corynebacterium ammoniagenes DSM 20306, version 2.01. It holds 8 reactions and 10 genes.

reaction | equation | compartment | EC | gene rule | PMID
FDH: Formate Dehydrogenase | Formate + NAD+ -> CO2 + NADH | cytosol | 1.2.1.2 | g.2775.peg.657 or g.2775.peg.782 or g.2775.peg.581 | -
GCALDD: Glycolaldehyde Dehydrogenase | glycolaldehyde + H2O + NAD+ -> glycolate + 2 H+ + NADH | cytosol | 1.2.1.21 | g.2775.peg.1741 | -
GCALDL: Glycoaldehyde:CO2 ligase | CO2 + glycolaldehyde -> H+ + 3-hydroxypyruvate | cytosol | 4.1.1.40 | g.2775.peg.1245 or g.2775.peg.183 | -
GLXO1: Glyoxylate Oxidase | glyoxylate + H2O + NAD+ -> 2 H+ + NADH + oxalate(2-) | cytosol | - | g.2775.peg.708 or g.2775.peg.2281 | -
TARCGLYL: (R,R)-tartrate carboxy-lyase (D-glycerate-forming) | H+ + L-tartrate <-> CO2 + D-glycerate | cytosol | 4.1.1.73 | g.2775.peg.2262 and g.2775.peg.2262 | -
GLYCK2: Glycerate Kinase | ATP + D-glycerate -> D-Glycerate 2-phosphate + ADP + H+ | cytosol | 2.7.1.165, 2.7.1.31 | g.2775.peg.1558 | -
TARTRDH: tartrate dehydrogenase | NAD+ + L-tartrate <-> H+ + NADH + Oxaloglycolate | cytosol | 1.1.1.93 | (g.2775.peg.2262 and g.2775.peg.2262) or g.2775.peg.2262 | -
TARTRDH2: meso-Tartaric acid:NAD+ oxidoreductase | NAD+ + meso-Tartrate <-> H+ + NADH + Oxaloglycolate | cytosol | 1.1.1.93 | (g.2775.peg.2262 and g.2775.peg.2262) or g.2775.peg.2262 | -